Glycerophospholipid metabolism in unclassified Clostridiales 5 (metagenomic species pangenome msp_0270)
Subsystem of Gut microbiome atlas model msp_0270, a genome-scale metabolic model of unclassified Clostridiales 5 (metagenomic species pangenome msp_0270). It holds 15 reactions.
The model file names no subsystems; reactions are grouped by the subsystem or pathway that their identifiers have in BiGG, VMH, KEGG or MetaCyc, so a group may be only a fragment of its pathway.

reaction | equation | compartment | EC | gene rule | PMID
rxn00758: sn-Glycero-3-phosphocholine glycerophosphohydrolase | H2O + Glycerophosphocholine -> Glycerol-3-phosphate + Choline | cytosol | 3.1.4.2, 3.1.4.46 | - | -
rxn00616: sn-Glycerol-3-phosphate:(acceptor) 2-oxidoreductase | FAD + Glycerol-3-phosphate <-> Glycerone-phosphate + FADH2 | cytosol | 1.1.99.5 | - | -
rxn00611: sn-Glycerol-3-phosphate:NAD+ 2-oxidoreductase | NADH + H+ + Glycerone-phosphate -> NAD + Glycerol-3-phosphate | cytosol | 1.1.1.8, 1.1.1.94, 1.1.1.261 | - | -
rxn00621: CTP:sn-glycerol-3-phosphate cytidylyltransferase | CTP + Glycerol-3-phosphate <-> PPi + CDPglycerol | cytosol | 2.7.7.39 | - | -
rxn06045: CDPdiacylglycerol:sn-glycerol-3-phosphate 3-phosphatidyltransferase | Glycerol-3-phosphate + CDP-diacylglycerol -> CMP + Phosphatidylglycerophosphate | cytosol | 2.7.8.5 | - | -
rxn01073: sn-Glycero-3-phosphoethanolamine glycerophosphohydrolase | H2O + Glycerophosphoethanolamine -> Glycerol-3-phosphate + Aminoethanol | cytosol | 3.1.4.2, 3.1.4.46 | - | -
rxn00539: Ethanolamine ammonia-lyase | Aminoethanol -> NH3 + Acetaldehyde | cytosol | 4.3.1.7 | - | -
rxn01380: CTP:choline-phosphate cytidylyltransferase | CTP + Phosphocholine <-> PPi + CDPcholine | cytosol | 2.7.7.15 | - | -
rxn06043: CTP:phosphatidate cytidyltransferase | CTP + 1,2-diacyl-sn-glycerol 3-phosphate <-> PPi + CDP-diacylglycerol | cytosol | 2.7.7.41 | - | -
rxn06081 | CDP-diacylglycerol + Phosphatidylglycerol -> CMP + Cardiolipin | cytosol | 2.7.8.- | - | -
rxn06090: Phsophatidyl-L-serine carboxy-lyase | H+ + ps_BS -> CO2 + Phosphatidylethanolamine | cytosol | 4.1.1.65 | - | -
rxn06091: S-Adenosyl-L-methionine:phosphatidylethanolamine N-methyltransferase | S-Adenosyl-L-methionine + Phosphatidylethanolamine -> S-Adenosyl-homocysteine + H+ + Phosphatidyl-N-methylethanolamine | cytosol | 2.1.1.17 | - | -
rxn05970: S-Adenosyl-L-methionine:phosphatidyl-N-methylethanolamine | S-Adenosyl-homocysteine + H+ + Lecithin -> S-Adenosyl-L-methionine + Phosphatidyl-N-dimethylethanolamine | cytosol | 2.1.1.71 | - | -
rxn06376: S-Adenosyl-L-methionine:phosphatidyl-N-methylethanolamine | S-Adenosyl-L-methionine + Phosphatidyl-N-methylethanolamine <-> S-Adenosyl-homocysteine + Phosphatidyl-N-dimethylethanolamine | cytosol | 2.1.1.71 | - | -
rxn06233 | NADPH + H+ + Acylglycerone phosphate -> NADP + 1-Acyl-sn-glycerol 3-phosphate | cytosol | 1.1.1.101 | - | -